A KEGG organism pathway
Organism: Oceanicoccus sagamiensis (Prokaryotes > Bacteria > other Gammaproteobacteria > Oceanicoccus)
The steps and any description are KEGG's general ones. This genome's genes are matched to them by orthology.

## Reactions
L-Aspartate => 4-Phospho-L-aspartate. ATP + L-Aspartate <=> ADP + 4-Phospho-L-aspartate (R00480, EC 2.7.2.4). Catalysed by aspartate kinase: BST96_12165.
Sulfate => Adenylyl sulfate. ATP + Sulfate <=> Diphosphate + Adenylyl sulfate (R00529, EC 2.7.7.4). Catalysed by sulfate adenylyltransferase: BST96_13040.
Pyruvate + L-Aspartate 4-semialdehyde => (2S,4S)-4-Hydroxy-2,3,4,5-tetrahydrodipicolinate. L-Aspartate 4-semialdehyde + Pyruvate <=> (2S,4S)-4-Hydroxy-2,3,4,5-tetrahydrodipicolinate + H2O (R10147, EC 4.3.3.7). Catalysed by 4-hydroxy-tetrahydrodipicolinate synthase: BST96_11735.
(2S,4S)-4-Hydroxy-2,3,4,5-tetrahydrodipicolinate => 2,3,4,5-Tetrahydrodipicolinate. 2,3,4,5-Tetrahydrodipicolinate + NAD+ + H2O <=> (2S,4S)-4-Hydroxy-2,3,4,5-tetrahydrodipicolinate + NADH + H+ (R04198, EC 1.17.1.8). Catalysed by 4-hydroxy-tetrahydrodipicolinate reductase: BST96_03680.
(2S,4S)-4-Hydroxy-2,3,4,5-tetrahydrodipicolinate => 2,3,4,5-Tetrahydrodipicolinate. 2,3,4,5-Tetrahydrodipicolinate + NADP+ + H2O <=> (2S,4S)-4-Hydroxy-2,3,4,5-tetrahydrodipicolinate + NADPH + H+ (R04199, EC 1.17.1.8). Catalysed by 4-hydroxy-tetrahydrodipicolinate reductase: BST96_03680.

## Other genes on the map
BST96_18620: aspartate-semialdehyde dehydrogenase [K00133; EC 1.2.1.11]

Name of this pathway: Monobactam biosynthesis - Oceanicoccus sagamiensis
KEGG pathway osg00261
Class: Metabolism > Biosynthesis of other secondary metabolites

Monobactams are beta-lactam antibiotics containing a monocyclic beta-lactam nucleus, which is structurally different from penicillin and cephalosporin core structures with another fused ring. This diagram shows biosynthesis of nocardicin A, a naturally occurring monobactam, via the pentapeptide formed by condensation of L-4-hydroxyphenylglycine (L-pHPG), L-arginine and L-serine. Other naturally occurring monobactams are also shown but the biosynthetic pathway is not yet fully characterized. Sulfazecin and other 3-aminomonobactamic acid derivatives are derived from serine or threonine, and tabtoxinine-beta-lactam is a phytotoxin. Aztreonam, a synthetic monobactam originally isolated as SQ 26,180 from Chromobacterium violaceum, is the first clinically used monobactam.
